Hexose metabolism in Trichinella patagoniensis

Class: Carbohydrate metabolism. Proteins placed by automatic annotation (unreviewed entries).

Member: hexokinase (EC 2.7.1.1); glucokinase (EC 2.7.1.2). Genes: T12_7747 (A0A0V0ZZ47)
  D-glucose + ATP = D-glucose 6-phosphate + ADP + H(+) [RHEA:17825]
  a D-hexose + ATP = a D-hexose 6-phosphate + ADP + H(+) [RHEA:22740]
Member: hexokinase (EC 2.7.1.1); glucokinase (EC 2.7.1.2). Genes: snr-4 (T12_6762, A0A0V0ZW53)
  D-glucose + ATP = D-glucose 6-phosphate + ADP + H(+) [RHEA:17825]
  a D-hexose + ATP = a D-hexose 6-phosphate + ADP + H(+) [RHEA:22740]
  D-fructose + ATP = D-fructose 6-phosphate + ADP + H(+) [RHEA:16125]
